Organism: Nitrospirillum amazonense. Proteins placed by automatic annotation (unreviewed entries).

Other members. Genes: FBZ88_105244 (A0A560G3S1), FBZ90_105120 (A0A560HAG3)

Pathway: hopanoid biosynthesis (secondary metabolite biosynthesis) in Nitrospirillum amazonense.
